Pathway: beta-Alanine metabolism - Rana temporaria (common frog)
KEGG pathway rtem00410
Organism: Rana temporaria (common frog) (Eukaryotes > Animals > Amphibians > Anura)
Projected from a reference pathway through KEGG orthologs, so not all of it need apply to this organism.
Class: Metabolism > Metabolism of other amino acids

Pyrimidine degradation, uracil => beta-alanine, thymine => 3-aminoisobutanoate (module M00046, complete in this genome)
1) Uracil <=> 5,6-Dihydrouracil. 5,6-Dihydrouracil + NADP+ <=> Uracil + NADPH + H+ (R00978, EC 1.3.1.2). Catalysed by dihydropyrimidine dehydrogenase (NADP+): DPYD (120945656).
2) 5,6-Dihydrouracil <=> 3-Ureidopropionate. 5,6-Dihydrouracil + H2O <=> 3-Ureidopropionate (R02269, EC 3.5.2.2). Catalysed by dihydropyrimidinase: DPYS (120941450).
3) 3-Ureidopropionate <=> beta-Alanine. 3-Ureidopropionate + H2O <=> beta-Alanine + CO2 + Ammonia (R00905, EC 3.5.1.6). Catalysed by beta-ureidopropionase: UPB1 (120936790).
4) New starting compound: Thymine => (R)-5,6-Dihydrothymine. (R)-5,6-Dihydrothymine + NADP+ <=> Thymine + NADPH + H+ (R01415, EC 1.3.1.2). Catalysed by dihydropyrimidine dehydrogenase (NADP+): DPYD.
5) (R)-5,6-Dihydrothymine => (R)-3-Ureidoisobutyrate. (R)-5,6-Dihydrothymine + H2O <=> (R)-3-Ureidoisobutyrate (R03055, EC 3.5.2.2). Catalysed by dihydropyrimidinase: DPYS.
6) (R)-3-Ureidoisobutyrate => (R)-3-Amino-2-methylpropanoate. (R)-3-Ureidoisobutyrate + H2O <=> (R)-3-Amino-2-methylpropanoate + CO2 + Ammonia (R04666, EC 3.5.1.6). Catalysed by beta-ureidopropionase: UPB1.

Malonate semialdehyde pathway, propanoyl-CoA => acetyl-CoA (module M00013, partly present)
1) Propanoyl-CoA <=> Propenoyl-CoA. Electron-transferring flavoprotein + Propanoyl-CoA <=> Reduced electron-transferring flavoprotein + Propenoyl-CoA (R04432, EC 1.3.8.1). Catalysed by butyryl-CoA dehydrogenase: ACADS (120937080). Alternatively: Propanoyl-CoA + Oxygen <=> Propenoyl-CoA + Hydrogen peroxide (R12356, EC 1.3.3.6). Catalysed by acyl-CoA oxidase: ACOX1 (120918421), ACOX3 (120924413).
2) Propenoyl-CoA <=> 3-Hydroxypropionyl-CoA. 3-Hydroxypropionyl-CoA <=> Propenoyl-CoA + H2O (R03045, EC 4.2.1.17). Catalysed by enoyl-CoA hydratase: ECHS1 (120909108); enoyl-CoA hydratase / 3-hydroxyacyl-CoA dehydrogenase / 3,2-trans-enoyl-CoA isomerase: EHHADH (120943840); enoyl-CoA hydratase / long-chain 3-hydroxyacyl-CoA dehydrogenase: HADHA (120936094).
3) 3-Hydroxypropionyl-CoA <=> 3-Hydroxypropanoate. 3-Hydroxypropanoate + CoA <=> 3-Hydroxypropionyl-CoA + H2O (R03158, EC 3.1.2.4). Catalysed by 3-hydroxyisobutyryl-CoA hydrolase: HIBCH (120943701).
4) 3-Hydroxypropanoate <=> 3-Oxopropanoate. Reaction R01608. No gene is listed for this step.
5) 3-Oxopropanoate => Acetyl-CoA. 3-Oxopropanoate + CoA + NAD+ <=> Acetyl-CoA + CO2 + NADH + H+ (R00705, EC 1.2.1.18, 1.2.1.27). Catalysed by malonate-semialdehyde dehydrogenase (acetylating) / methylmalonate-semialdehyde dehydrogenase: ALDH6A1 (120920987). Alternatively: 3-Oxopropanoate + CoA + NADP+ <=> Acetyl-CoA + CO2 + NADPH + H+ (R00706, EC 1.2.1.18). Catalysed by malonate-semialdehyde dehydrogenase (acetylating) / methylmalonate-semialdehyde dehydrogenase: ALDH6A1.

Further reactions
* beta-Alanine <=> 3-Oxopropanoate. beta-Alanine + 2-Oxoglutarate <=> 3-Oxopropanoate + L-Glutamate (R00908, EC 2.6.1.19). Catalysed by 4-aminobutyrate aminotransferase / (S)-3-amino-2-methylpropionate transaminase: ABAT (120943601).
* beta-Alanine <=> beta-Alanyl-L-lysine. ATP + L-Lysine + beta-Alanine <=> ADP + Orthophosphate + beta-Alanyl-L-lysine (R00910, EC 6.3.2.11). Catalysed by carnosine synthase: CARNS1 (120909145).
* beta-Alanine => beta-Alanyl-L-arginine. ATP + L-Arginine + beta-Alanine <=> ADP + Orthophosphate + beta-Alanyl-L-arginine (R00912, EC 6.3.2.11). Catalysed by carnosine synthase: CARNS1.
* beta-Alanine => Carnosine. ATP + L-Histidine + beta-Alanine <=> ADP + Orthophosphate + Carnosine (R01164, EC 6.3.2.11). Catalysed by carnosine synthase: CARNS1.
* Carnosine => beta-Alanine + L-Histidine. Carnosine + H2O <=> beta-Alanine + L-Histidine (R01166, EC 3.4.13.18, 3.4.13.20). Catalysed by beta-Ala-His dipeptidase: 120940816; cytosolic nonspecific dipeptidase: 120940814, 120940817.
* beta-Alanine => beta-Alanyl-N(pi)-methyl-L-histidine. ATP + N(pi)-Methyl-L-histidine + beta-Alanine <=> ADP + Orthophosphate + beta-Alanyl-N(pi)-methyl-L-histidine (R03286, EC 6.3.2.11). Catalysed by carnosine synthase: CARNS1.
* beta-Alanyl-N(pi)-methyl-L-histidine => beta-Alanine. beta-Alanyl-N(pi)-methyl-L-histidine + H2O <=> beta-Alanine + N(pi)-Methyl-L-histidine (R03288, EC 3.4.13.20). Catalysed by beta-Ala-His dipeptidase: 120940816.
* L-Aspartate => beta-Alanine. L-Aspartate <=> beta-Alanine + CO2 (R00489, EC 4.1.1.11, 4.1.1.15). Catalysed by glutamate decarboxylase: GAD2 (120940019), 120940623, GAD1 (120944025); sulfinoalanine decarboxylase / aspartate 1-decarboxylase: CSAD (120929308), GADL1 (120940315).
* Malonyl-CoA => Acetyl-CoA. Malonyl-CoA <=> Acetyl-CoA + CO2 (R00233, EC 4.1.1.9). Catalysed by malonyl-CoA decarboxylase: MLYCD (120917954).
* Spermine => Spermidine + 3-Aminopropanal. Spermine + Oxygen + H2O <=> Spermidine + 3-Aminopropanal + Hydrogen peroxide (R09076, EC 1.5.3.16). Catalysed by spermine oxidase: SMOX (120924526).
* 3-Aminopropanal => beta-Alanine. 3-Aminopropanal + NAD+ + H2O <=> beta-Alanine + NADH + H+ (R00904, EC 1.2.1.3, 1.2.1.5). Catalysed by aldehyde dehydrogenase (NAD+): ALDH16A1 (120916579), ALDH3A2 (120926739), ALDH2 (120933332), ALDH1B1 (120946206); aldehyde dehydrogenase (NAD(P)+): 120928832, 120938081; aldehyde dehydrogenase family 9 member A1: ALDH9A1 (120945531); aldehyde dehydrogenase family 7 member A1: ALDH7A1 (120932308).
* 4-Aminobutyraldehyde => 4-Aminobutanoate. 4-Aminobutyraldehyde + NAD+ + H2O <=> 4-Aminobutanoate + NADH + H+ (R02549, EC 1.2.1.3). Catalysed by aldehyde dehydrogenase (NAD+): ALDH16A1, ALDH3A2, ALDH2, ALDH1B1; aldehyde dehydrogenase family 9 member A1: ALDH9A1; aldehyde dehydrogenase family 7 member A1: ALDH7A1.
* 1,3-Diaminopropane => 3-Aminopropanal. 1,3-Diaminopropane + Oxygen + H2O <=> 3-Aminopropanal + Ammonia + Hydrogen peroxide (R03139, EC 1.4.3.21). Catalysed by primary-amine oxidase: AOC3 (120918310), 120919504.

Modules complete in this genome
* Pyrimidine degradation, uracil => beta-alanine, thymine => 3-aminoisobutanoate (M00046)
